Organism: Oryza sativa Japonica Group
Source: MapMan bin assignment (MapMan store resource 541)

Genes assigned to this bin (1):
- LOC4348331 (mevalonate kinase)

MapMan bin: Secondary metabolism > terpenoids > mevalonate pathway > mevalonate kinase
Identifier: 9.1.1.4
Parent bin: Secondary metabolism > terpenoids > mevalonate pathway
